L-tryptophan biosynthesis in Candidatus Kinetoplastidibacterium blastocrithidiae TCC012E

Class: Amino-acid biosynthesis. Proteins placed by automatic annotation (unreviewed entries).

Sub-pathway: L-tryptophan from chorismate
Step 1 of 5: anthranilate synthase (EC 4.1.3.27). Genes: trpE (BCUE_0253, M1M2S1)
  chorismate + L-glutamine = anthranilate + pyruvate + L-glutamate + H(+) [RHEA:21732]
Step 2 of 5: anthranilate phosphoribosyltransferase (EC 2.4.2.18). Genes: trpD (BCUE_0250, M1LVB3)
  N-(5-phospho-beta-D-ribosyl)anthranilate + diphosphate = 5-phospho-alpha-D-ribose 1-diphosphate + anthranilate [RHEA:11768]
Step 3 of 5: phosphoribosylanthranilate isomerase (EC 5.3.1.24). Genes: trpF (BCUE_0456, M1LB16)
  N-(5-phospho-beta-D-ribosyl)anthranilate = 1-(2-carboxyphenylamino)-1-deoxy-D-ribulose 5-phosphate [RHEA:21540]
Step 4 of 5: indole-3-glycerol-phosphate synthase (EC 4.1.1.48). Genes: trpC (BCUE_0249, M1LZJ8)
  1-(2-carboxyphenylamino)-1-deoxy-D-ribulose 5-phosphate + H(+) = (1S,2R)-1-C-(indol-3-yl)glycerol 3-phosphate + CO2 + H2O [RHEA:23476]
Step 5 of 5: tryptophan synthase (EC 4.2.1.20). Genes: trpB (BCUE_0743, M1M0U5), trpA (BCUE_0742, M1MDU7)
  (1S,2R)-1-C-(indol-3-yl)glycerol 3-phosphate + L-serine = D-glyceraldehyde 3-phosphate + L-tryptophan + H2O [RHEA:10532]
